RNA processing > pre-mRNA splicing > U2-type-intron-specific major spliceosome > U5 small nuclear ribonucleoprotein particle (snRNP)
Oropetium thomaeum, MapMan bin assignment (PLAZA 5.0)

Identifier: 16.2.1.4
Parent bin: RNA processing > pre-mRNA splicing > U2-type-intron-specific major spliceosome
Child terms with annotated genes: RNA processing > pre-mRNA splicing > U2-type-intron-specific major spliceosome > U5 small nuclear ribonucleoprotein particle (snRNP) > protein factor (U5-15kDa/YLS8) (2); RNA processing > pre-mRNA splicing > U2-type-intron-specific major spliceosome > U5 small nuclear ribonucleoprotein particle (snRNP) > protein factor (SNU114/U5-116kDa) (1); RNA processing > pre-mRNA splicing > U2-type-intron-specific major spliceosome > U5 small nuclear ribonucleoprotein particle (snRNP) > protein factor (snRNP40/U5-40kDa) (1); RNA processing > pre-mRNA splicing > U2-type-intron-specific major spliceosome > U5 small nuclear ribonucleoprotein particle (snRNP) > protein factor (PRPF8/SUS2) (1); RNA processing > pre-mRNA splicing > U2-type-intron-specific major spliceosome > U5 small nuclear ribonucleoprotein particle (snRNP) > protein factor (PRPF6/PRP1/STA1) (1)

RNA processing > pre-mRNA splicing > U2-type-intron-specific major spliceosome > U5 small nuclear ribonucleoprotein particle (snRNP) > protein factor (U5-15kDa/YLS8) (2):
Ot_Chr1_g19811, Ot_Chr9_gn39309

RNA processing > pre-mRNA splicing > U2-type-intron-specific major spliceosome > U5 small nuclear ribonucleoprotein particle (snRNP) > protein factor (SNU114/U5-116kDa) (1):
Ot_Chr2_g17476

RNA processing > pre-mRNA splicing > U2-type-intron-specific major spliceosome > U5 small nuclear ribonucleoprotein particle (snRNP) > protein factor (snRNP40/U5-40kDa) (1):
Ot_Chr2_gn32350

RNA processing > pre-mRNA splicing > U2-type-intron-specific major spliceosome > U5 small nuclear ribonucleoprotein particle (snRNP) > protein factor (PRPF8/SUS2) (1):
Ot_Chr10_g24037

RNA processing > pre-mRNA splicing > U2-type-intron-specific major spliceosome > U5 small nuclear ribonucleoprotein particle (snRNP) > protein factor (PRPF6/PRP1/STA1) (1):
Ot_Chr1_g09366
